A KEGG organism pathway
Organism: Lynx rufus (bobcat) (Eukaryotes > Animals > Mammals > Carnivora)
The steps and any description are KEGG's general ones. This genome's genes are matched to them by orthology.

## Interactions and regulation (reference wiring, genes placed by orthology)
* TRAK2 binds GABRA6 group (GABRA6, GABRB2, GABRB3, GABRD, GABRE, GABRP, GABRQ).
* GABRA6 group binds PLCL1.
* GABRA6 group binds HAP1.
* GABARAPL1 binds GABRA6 group.
* GABRA6 group binds NSF.
* 4-Aminobutanoate activates GABBR2/GABBR1 and GABRA6 group.
* GABBR2/GABBR1 activates GNAI3 group (GNAI3, GNAI2, GNAI1, GNAO1, GNB1, GNB2, GNB3, GNB4, GNB5, GNG2, GNG3, GNG4, GNG5, GNG7, GNG8, GNG10, GNG11, GNG12, GNG14, GNG13, GNGT1, GNGT2, 124504777 [GNG3]).
* GNAI3 group inhibits ADCY1 group (ADCY1, ADCY2, ADCY3, ADCY4, ADCY5, ADCY6, ADCY7, ADCY8, ADCY9) and CACNA1A/CACNA1B.
* ADCY1 group activates 3',5'-Cyclic AMP.
* 3',5'-Cyclic AMP activates PRKACB/PRKACA.
* GABRA6 group binds GPHN.
* GNAI3 group activates KCNJ6.
* GNAI3 group inhibits CACNA1A group (CACNA1A, CACNA1B, CACNA1C, CACNA1D, CACNA1F, CACNA1S).

## Genes
* GLS2 (124501522): glutaminase [K01425; EC 3.5.1.2]
* GLS (124515981): glutaminase [K01425; EC 3.5.1.2]
* GAD2 (124502113): glutamate decarboxylase [K01580; EC 4.1.1.15]
* GAD1 (124515638): glutamate decarboxylase [K01580; EC 4.1.1.15]
* 124517024: glutamate decarboxylase [K01580; EC 4.1.1.15]
* GLUL (124510140): glutamine synthetase [K01915; EC 6.3.1.2]
* PRKCA (124513500): protein kinase C alpha type isoform X1 [K02677; EC 2.7.11.13]
* CACNA1A (124523140): voltage-dependent calcium channel P/Q type alpha-1A [K04344]
* PRKACB (124514583): cAMP-dependent protein kinase catalytic subunit beta isoform X1 [K04345; EC 2.7.11.11]
* PRKACA (124524048): cAMP-dependent protein kinase catalytic subunit alpha isoform X1 [K04345; EC 2.7.11.11]
* GNG12 (124516147): guanine nucleotide-binding protein G(I)/G(S)/G(O) subunit gamma-12 [K04347]
* GNG14 (124523582): guanine nucleotide-binding protein G(I)/G(S)/G(O) subunit gamma-12 [K04347]
* GNAO1 (124511323): guanine nucleotide-binding protein G(o) subunit alpha-like [K04534]
* GNB1 (124514958): guanine nucleotide-binding protein G(I)/G(S)/G(T) subunit beta-1 [K04536]
* GNB2 (124519383): guanine nucleotide-binding protein G(I)/G(S)/G(T) subunit beta-2 [K04537]
* GNB4 (124527017): guanine nucleotide-binding protein subunit beta-4 isoform X1 [K04538]
* GNB5 (124508581): guanine nucleotide-binding protein subunit beta-5 [K04539]
* 124504777: guanine nucleotide-binding protein G(I)/G(S)/G(O) subunit gamma-3-like [K04540]
* GNG3 (124504946): guanine nucleotide-binding protein G(I)/G(S)/G(O) subunit gamma-3 [K04540]
* GNG4 (124518716): guanine nucleotide-binding protein G(I)/G(S)/G(O) subunit gamma-4 [K04541]
* GNG5 (124514905): guanine nucleotide-binding protein G(I)/G(S)/G(O) subunit gamma-5 [K04542]
* GNG7 (124524944): guanine nucleotide-binding protein G(I)/G(S)/G(O) subunit gamma-7 [K04543]
* GNG8 (124510994): guanine nucleotide-binding protein G(I)/G(S)/G(O) subunit gamma-8 [K04544]
* GNG10 (124503016): guanine nucleotide-binding protein G(I)/G(S)/G(O) subunit gamma-10 [K04545]
* GNG11 (124523593): guanine nucleotide-binding protein G(I)/G(S)/G(O) subunit gamma-11 [K04546]
* GNG13 (124525585): guanine nucleotide-binding protein G(I)/G(S)/G(O) subunit gamma-13 [K04547]
* GNGT1 (124522836): guanine nucleotide-binding protein G(T) subunit gamma-T1 [K04548]
* GNGT2 (124513259): uncharacterized protein LOC124513259 isoform X1 [K04549]
* GABBR2 (124502272): gamma-aminobutyric acid type B receptor subunit 2 [K04615]
* GABBR1 (124528989): gamma-aminobutyric acid type B receptor subunit 1 [K04615]
* GNAI3 (124514443): guanine nucleotide-binding protein G(i) subunit alpha [K04630]
* GNAI2 (124523010): guanine nucleotide-binding protein G(i) subunit alpha [K04630]
* GNAI1 (124524167): guanine nucleotide-binding protein G(i) subunit alpha [K04630]
* HAP1 (124522059): huntingtin-associated protein 1 [K04647]
* CACNA1B (124522384): voltage-dependent calcium channel N type alpha-1B [K04849]
* CACNA1C (124501399): voltage-dependent calcium channel L type alpha-1C [K04850]
* CACNA1D (124522821): voltage-dependent calcium channel L type alpha-1D [K04851]
* CACNA1F (124509536): voltage-dependent calcium channel L type alpha-1F [K04853]
* CACNA1S (124510409): voltage-dependent calcium channel L type alpha-1S [K04857]
* KCNJ6 (124527316): G protein-activated inward rectifier potassium channel 2 [K05000]
* SLC6A1 (124524554): solute carrier family 6 (neurotransmitter transporter, GABA) member 1 [K05034]
* SLC6A11 (124524447): solute carrier family 6 (neurotransmitter transporter, GABA) member 11 [K05044]
* SLC6A12 (124502338): solute carrier family 6 (neurotransmitter transporter, betaine/GABA) member 12 [K05045]
* SLC6A13 (124501685): solute carrier family 6 (neurotransmitter transporter, GABA) member 13 [K05046]
* GABRA6 (124507043): gamma-aminobutyric acid receptor subunit alpha-6 [K05175]
* GABRB2 (124507048): gamma-aminobutyric acid receptor subunit beta-2 isoform X1 [K05181]
* GABRB3 (124517306): gamma-aminobutyric acid receptor subunit beta-3 isoform X1 [K05181]
* GABRD (124514360): gamma-aminobutyric acid receptor subunit delta [K05184]
* GABRE (124525353): gamma-aminobutyric acid receptor subunit epsilon [K05185]
* GABRP (124506900): gamma-aminobutyric acid receptor subunit pi [K05189]
* GABRQ (124525374): gamma-aminobutyric acid receptor subunit theta [K05192]
* SRC (124504000): proto-oncogene tyrosine-protein kinase Src [K05704; EC 2.7.10.2]
* NSF (124513564): vesicle-fusing ATPase [K06027; EC 3.6.4.6]
* GNB3 (124502071): guanine nucleotide-binding protein G(I)/G(S)/G(T) subunit beta-3 [K07825]
* GNG2 (124512197): guanine nucleotide-binding protein G(I)/G(S)/G(O) subunit gamma-2 [K07826]
* ADCY1 (124524637): adenylate cyclase 1 [K08041; EC 4.6.1.1]
* ADCY2 (124508049): adenylate cyclase 2 [K08042; EC 4.6.1.1]
* ADCY3 (124503617): adenylate cyclase 3 [K08043; EC 4.6.1.1]
* ADCY4 (124508863): adenylate cyclase 4 [K08044; EC 4.6.1.1]
* ADCY5 (124526579): adenylate cyclase 5 [K08045; EC 4.6.1.1]
* ADCY6 (124501854): adenylate cyclase 6 [K08046; EC 4.6.1.1]
* ADCY7 (124511307): adenylate cyclase 7 [K08047; EC 4.6.1.1]
* ADCY8 (124507481): adenylate cyclase 8 [K08048; EC 4.6.1.1]
* ADCY9 (124517827): adenylate cyclase 9 [K08049; EC 4.6.1.1]
* GABARAPL1 (124501727): gamma-aminobutyric acid receptor-associated protein-like 1 [K08341]
* ABAT (124518059): 4-aminobutyrate aminotransferase / (S)-3-amino-2-methylpropionate transaminase [K13524; EC 2.6.1.19, 2.6.1.22]
* SLC38A3 (124524370): sodium-coupled neutral amino acid transporter 3 [K13576]
* SLC38A2 (124501017): solute carrier family 38 (sodium-coupled neutral amino acid transporter), member 2 [K14207]
* SLC38A1 (124501246): solute carrier family 38 (sodium-coupled neutral amino acid transporter), member 1 [K14990]
* SLC38A5 (124509501): solute carrier family 38 (sodium-coupled neutral amino acid transporter), member 5 [K14992]
* SLC32A1 (124503044): solute carrier family 32 (vesicular inhibitory amino acid transporter) [K15015]
* TRAK2 (124514602): trafficking kinesin-binding protein 2 [K15374]
* PLCL1 (124515998): inactive phospholipase C-like protein 1 [K15375]
* GPHN (124512107): gephyrin isoform X1 [K15376; EC 2.10.1.1, 2.7.7.75]
* PRKCB (124517730): protein kinase C beta type isoform X1 [K19662; EC 2.7.11.13]
* PRKCG (124527789): protein kinase C gamma type [K19663; EC 2.7.11.13]
* SLC12A5 (124504276): solute carrier family 12 (potassium/chloride transporter), member 5 [K23967]

Name of this pathway: GABAergic synapse - Lynx rufus (bobcat)
KEGG pathway lruf04727
Class: Organismal Systems > Nervous system

Gamma aminobutyric acid (GABA) is the most abundant inhibitory neurotransmitter in the mammalian central nervous system (CNS). When released in the synaptic cleft, GABA binds to three major classes of receptors: GABAA, GABAB, and GABAC receptors. GABAA and GABAC receptors are ionotropic and mediate fast GABA responses by triggering chloride channel openings, while GABAB receptors are metabotropic and mediate slower GABA responses by activating G-proteins and influencing second messenger systems. GABAA receptors, the major sites for fast inhibitory neurotransmission in the CNS, are regulated by phosphorylation mechanisms, affecting both their functional properties and their cell surface mobility and trafficking. GABA release by the presynaptic terminal is negatively regulated by GABAB autoreceptors, and is cleared from the extracellular space by GABA transporters (GATs) located either on the presynaptic terminal or neighboring glial cells.
